intermembrane space assembly pathway of mitochondrial protein import
Ictidomys tridecemlineatus, Rat Genome Database Pathway Ontology annotations

The mitochondrial intermembrane space assembly pathway (MIA) delivers the resident proteins of this mitochondrial localization.

Identifier: PW:0002139
Parent terms: is a mitochondrial protein import pathway
Evidence codes: ISO sequence orthology

Genes annotated directly (3):
- Chchd4 (coiled-coil-helix-coiled-coil-helix domain containing 4): ISO PMID:26214018
- Gfer (growth factor, augmenter of liver regeneration): ISO PMID:26214018
- Tomm40 (translocase of outer mitochondrial membrane 40): ISO PMID:25633533
